Chromatin organisation > DNA methylation > ROS1-mediated DNA demethylation > ROS1-recruitment complex > component IDM2/IDM3
Helianthus annuus, MapMan bin assignment (PLAZA 5.0)

Identifier: 12.5.3.2.3
Parent bin: Chromatin organisation > DNA methylation > ROS1-mediated DNA demethylation > ROS1-recruitment complex

Genes assigned to this bin (2):
- HanXRQChr10g0295041
- HanXRQChr14g0446431
